Folate biosynthesis - Alkalicoccus halolimnae
KEGG pathway ahal00790
Organism: Alkalicoccus halolimnae (Prokaryotes > Bacteria > Bacilli > Alkalicoccus)
The steps and any description are KEGG's general ones. This genome's genes are matched to them by orthology.
Class: Metabolism > Metabolism of cofactors and vitamins

PreQ1 biosynthesis, GTP => 7-Aminomethyl-7-deazaguanine (module M00988, complete in this genome):
(1) GTP => Formamidopyrimidine nucleoside triphosphate. GTP + H2O <=> Formamidopyrimidine nucleoside triphosphate (R00428, EC 3.5.4.16). Catalysed by GTP cyclohydrolase IA: folE (FTX54_007965).
(2) Formamidopyrimidine nucleoside triphosphate => 2,5-Diaminopyrimidine nucleoside triphosphate. Formamidopyrimidine nucleoside triphosphate + H2O <=> 2,5-Diaminopyrimidine nucleoside triphosphate + Formate (R05046, EC 3.5.4.16). Catalysed by GTP cyclohydrolase IA: folE.
(3) 2,5-Diaminopyrimidine nucleoside triphosphate <=> 2,5-Diamino-6-(5'-triphosphoryl-3',4'-trihydroxy-2'-oxopentyl)-amino-4-oxopyrimidine (R05048, EC 3.5.4.16). Catalysed by GTP cyclohydrolase IA: folE.
(4) 2,5-Diamino-6-(5'-triphosphoryl-3',4'-trihydroxy-2'-oxopentyl)-amino-4-oxopyrimidine => 7,8-Dihydroneopterin 3'-triphosphate. 7,8-Dihydroneopterin 3'-triphosphate + H2O <=> 2,5-Diamino-6-(5'-triphosphoryl-3',4'-trihydroxy-2'-oxopentyl)-amino-4-oxopyrimidine (R04639, EC 3.5.4.16). Catalysed by GTP cyclohydrolase IA: folE.
(5) 7,8-Dihydroneopterin 3'-triphosphate => 6-Carboxy-5,6,7,8-tetrahydropterin. 7,8-Dihydroneopterin 3'-triphosphate + H2O <=> 6-Carboxy-5,6,7,8-tetrahydropterin + Acetaldehyde + Triphosphate (R09959, EC 4.1.2.50). Catalysed by 6-pyruvoyltetrahydropterin/6-carboxytetrahydropterin synthase: queD (FTX54_010325).
(6) 6-Carboxy-5,6,7,8-tetrahydropterin => 7-Carboxy-7-carbaguanine. 6-Carboxy-5,6,7,8-tetrahydropterin <=> 7-Carboxy-7-carbaguanine + Ammonia (R10002, EC 4.3.99.3). Catalysed by 7-carboxy-7-deazaguanine synthase: queE (FTX54_010320).
(7) 7-Carboxy-7-carbaguanine => 7-Cyano-7-carbaguanine. 2 ATP + Ammonia + 7-Carboxy-7-carbaguanine <=> 2 AMP + 2 Diphosphate + 7-Cyano-7-carbaguanine (R09978, EC 6.3.4.20). Catalysed by 7-cyano-7-deazaguanine synthase: queC (FTX54_010330).
(8) 7-Cyano-7-carbaguanine => 7-Aminomethyl-7-carbaguanine. 7-Aminomethyl-7-carbaguanine + 2 NADP+ <=> 7-Cyano-7-carbaguanine + 2 NADPH + 2 H+ (R07605, EC 1.7.1.13). Catalysed by 7-cyano-7-deazaguanine reductase: queF (FTX54_016030).

Molybdenum cofactor biosynthesis, GTP => molybdenum cofactor (module M00880, complete in this genome):
(1) GTP => (8S)-3',8-Cyclo-7,8-dihydroguanosine 5'-triphosphate. GTP + S-Adenosyl-L-methionine + Reduced acceptor <=> (8S)-3',8-Cyclo-7,8-dihydroguanosine 5'-triphosphate + 5'-Deoxyadenosine + L-Methionine + Acceptor (R09394, EC 4.1.99.22). Catalysed by GTP 3',8-cyclase: moaA (FTX54_008815).
(2) (8S)-3',8-Cyclo-7,8-dihydroguanosine 5'-triphosphate => Precursor Z. (8S)-3',8-Cyclo-7,8-dihydroguanosine 5'-triphosphate + H2O <=> Precursor Z + Diphosphate (R11372, EC 4.6.1.17). Catalysed by cyclic pyranopterin monophosphate synthase: moaC (FTX54_003995).
(3) Precursor Z => Molybdopterin. Precursor Z + 2 Thiocarboxy-[sulfur-carrier protein] <=> Molybdopterin + 2 Sulfur-carrier protein (R09395, EC 2.8.1.12). Catalysed by molybdopterin synthase catalytic subunit: FTX54_011735.
(4) Molybdopterin => Adenylated molybdopterin. ATP + Molybdopterin <=> Diphosphate + Adenylated molybdopterin (R09726, EC 2.7.7.75). Catalysed by molybdopterin adenylyltransferase: FTX54_013305.
(5) Adenylated molybdopterin => Molybdoenzyme molybdenum cofactor. Adenylated molybdopterin + Molybdate <=> Molybdoenzyme molybdenum cofactor + AMP + H2O (R09735, EC 2.10.1.1). Catalysed by molybdopterin molybdotransferase: glp (FTX54_011745).

Tetrahydrofolate biosynthesis, GTP => THF (module M00126, partly present):
(1) GTP => Formamidopyrimidine nucleoside triphosphate. Reaction R00428 (folE), as in step 1 of module M00988.
(2) Formamidopyrimidine nucleoside triphosphate => 2,5-Diaminopyrimidine nucleoside triphosphate. Reaction R05046 (folE), as in step 2 of module M00988.
(3) 2,5-Diaminopyrimidine nucleoside triphosphate => 2,5-Diamino-6-(5'-triphosphoryl-3',4'-trihydroxy-2'-oxopentyl)-amino-4-oxopyrimidine. Reaction R05048 (folE), as in step 3 of module M00988.
(4) 2,5-Diamino-6-(5'-triphosphoryl-3',4'-trihydroxy-2'-oxopentyl)-amino-4-oxopyrimidine => 7,8-Dihydroneopterin 3'-triphosphate. Reaction R04639 (folE), as in step 4 of module M00988.
(5) 7,8-Dihydroneopterin 3'-triphosphate => Dihydroneopterin phosphate. Reaction R04638. No gene is listed for this step.
(6) Dihydroneopterin phosphate => 7,8-Dihydroneopterin. Reaction R04621. No gene is listed for this step.
(7) 7,8-Dihydroneopterin => 6-(Hydroxymethyl)-7,8-dihydropterin. 7,8-Dihydroneopterin <=> Glycolaldehyde + 6-(Hydroxymethyl)-7,8-dihydropterin (R03504, EC 4.1.2.25). Catalysed by 7,8-dihydroneopterin aldolase/epimerase/oxygenase: folB (FTX54_000395).
(8) 6-(Hydroxymethyl)-7,8-dihydropterin => 6-Hydroxymethyl-7,8-dihydropterin diphosphate. ATP + 6-(Hydroxymethyl)-7,8-dihydropterin <=> AMP + 6-Hydroxymethyl-7,8-dihydropterin diphosphate (R03503, EC 2.7.6.3). Catalysed by 2-amino-4-hydroxy-6-hydroxymethyldihydropteridine diphosphokinase: folK (FTX54_000400).
(9) From the product of step 7: 6-(Hydroxymethyl)-7,8-dihydropterin => Dihydropteroate. 6-(Hydroxymethyl)-7,8-dihydropterin + 4-Aminobenzoate <=> Dihydropteroate + H2O (R03066, EC 2.5.1.15). Catalysed by dihydropteroate synthase: folP (FTX54_000390).
(10) From the product of step 8: 6-Hydroxymethyl-7,8-dihydropterin diphosphate => Dihydropteroate. 6-Hydroxymethyl-7,8-dihydropterin diphosphate + 4-Aminobenzoate <=> Diphosphate + Dihydropteroate (R03067, EC 2.5.1.15). Catalysed by dihydropteroate synthase: folP.
(11) Dihydropteroate => Dihydrofolate. ATP + Dihydropteroate + L-Glutamate <=> ADP + Orthophosphate + Dihydrofolate (R02237, EC 6.3.2.12, 6.3.2.17). Catalysed by dihydrofolate synthase / folylpolyglutamate synthase: FTX54_012305.
(12) Dihydrofolate <=> Tetrahydrofolate. Tetrahydrofolate + NAD+ <=> Dihydrofolate + NADH + H+ (R00936, EC 1.5.1.3). Catalysed by dihydrofolate reductase: FTX54_013715. Alternatively: Tetrahydrofolate + NADP+ <=> Dihydrofolate + NADPH + H+ (R00939, EC 1.5.1.3). Catalysed by dihydrofolate reductase: FTX54_013715.

Further reactions:
  GTP => 2,5-Diamino-6-(5-phospho-D-ribosylamino)pyrimidin-4(3H)-one. GTP + 4 H2O <=> Formate + 2,5-Diamino-6-(5-phospho-D-ribosylamino)pyrimidin-4(3H)-one + 2 Orthophosphate (R00425, EC 3.5.4.25). Catalysed by 3,4-dihydroxy 2-butanone 4-phosphate synthase / GTP cyclohydrolase II: FTX54_007760.
  7,8-Dihydroneopterin 3'-triphosphate => 6-Pyruvoyltetrahydropterin. 7,8-Dihydroneopterin 3'-triphosphate <=> 6-Pyruvoyltetrahydropterin + Triphosphate (R04286, EC 4.2.3.12). Catalysed by 6-pyruvoyltetrahydropterin/6-carboxytetrahydropterin synthase: queD.
  7,8-Dihydroneopterin => 7,8-Dihydroxanthopterin. 7,8-Dihydroneopterin + Oxygen <=> 7,8-Dihydroxanthopterin + Formate + Glycolaldehyde (R11037, EC 1.13.11.81). Catalysed by 7,8-dihydroneopterin aldolase/epimerase/oxygenase: folB.
  7,8-Dihydroneopterin <=> 7,8-Dihydromonapterin (R11073, EC 5.1.99.8). Catalysed by 7,8-dihydroneopterin aldolase/epimerase/oxygenase: folB.
  Dihydrofolate <=> Folate. Dihydrofolate + NAD+ <=> Folate + NADH + H+ (R02235, EC 1.5.1.3). Catalysed by dihydrofolate reductase: FTX54_013715.
  Folate => Tetrahydrofolate. Tetrahydrofolate + 2 NAD+ <=> Folate + 2 NADH + 2 H+ (R00937, EC 1.5.1.3). Catalysed by dihydrofolate reductase: FTX54_013715.
  Tetrahydrofolate <=> THF-L-glutamate. ATP + Tetrahydrofolate + L-Glutamate <=> ADP + Orthophosphate + THF-L-glutamate (R00942, EC 6.3.2.17). Catalysed by dihydrofolate synthase / folylpolyglutamate synthase: FTX54_012305.
  Folate => Tetrahydrofolate. Tetrahydrofolate + 2 NADP+ <=> Folate + 2 NADPH + 2 H+ (R00940, EC 1.5.1.3). Catalysed by dihydrofolate reductase: FTX54_013715.
  Dihydrofolate <=> Folate. Dihydrofolate + NADP+ <=> Folate + NADPH + H+ (R02236, EC 1.5.1.3). Catalysed by dihydrofolate reductase: FTX54_013715.
  Tetrahydrobiopterin => 4a-Hydroxytetrahydrobiopterin. L-Phenylalanine + Tetrahydrobiopterin + Oxygen <=> L-Tyrosine + 4a-Hydroxytetrahydrobiopterin (R07211, EC 1.14.16.1). Catalysed by phenylalanine-4-hydroxylase: FTX54_002455.
  4a-Hydroxytetrahydrobiopterin => Dihydrobiopterin. 4a-Hydroxytetrahydrobiopterin <=> Dihydrobiopterin + H2O (R04734, EC 4.2.1.96). Catalysed by 4a-hydroxytetrahydrobiopterin dehydratase: FTX54_012020.
  7,8-Dihydrobiopterin => Tetrahydrobiopterin. Tetrahydrobiopterin + NADP+ <=> 7,8-Dihydrobiopterin + NADPH + H+ (R11765, EC 1.5.1.3). Catalysed by dihydrofolate reductase: FTX54_013715.
  Molybdoenzyme molybdenum cofactor => Guanylyl molybdenum cofactor. Molybdoenzyme molybdenum cofactor + GTP <=> Guanylyl molybdenum cofactor + Diphosphate (R11581, EC 2.7.7.77). Catalysed by molybdenum cofactor guanylyltransferase: FTX54_013275.
  4-Amino-4-deoxychorismate => 4-Aminobenzoate. 4-Amino-4-deoxychorismate <=> 4-Aminobenzoate + Pyruvate (R05553, EC 4.1.3.38). Catalysed by 4-amino-4-deoxychorismate lyase: pabC (FTX54_000385).
  Chorismate => 4-Amino-4-deoxychorismate. Chorismate + 2 L-Glutamine + H2O <=> 4-Amino-4-deoxychorismate + 2 L-Glutamate + Ammonia (R12939, EC 2.6.1.123). Catalysed by 4-amino-4-deoxychorismate synthase (2-amino-4-deoxychorismate-forming) component II: pabA (FTX54_000380); 4-amino-4-deoxychorismate synthase (2-amino-4-deoxychorismate-forming) component I: FTX54_000375.
  THF-polyglutamate <=> THF-polyglutamate. ATP + THF-polyglutamate(n) + L-Glutamate <=> ADP + Orthophosphate + THF-polyglutamate(n+1) (R04241, EC 6.3.2.17). Catalysed by dihydrofolate synthase / folylpolyglutamate synthase: FTX54_012305.

Modules complete in this genome:
  Molybdenum cofactor biosynthesis, GTP => molybdenum cofactor (M00880)
  PreQ1 biosynthesis, GTP => 7-Aminomethyl-7-deazaguanine (M00988)
